MapMan bin: Cellular respiration > oxidative phosphorylation > cytochrome c > CCM cytochrome c maturation system (system I) > CcmABC complex > integral membrane component CcmB
Species: Trifolium pratense
Database: MapMan bin assignment (PLAZA 5.0)
Identifier: 2.4.4.2.1.2
Parent bin: Cellular respiration > oxidative phosphorylation > cytochrome c > CCM cytochrome c maturation system (system I) > CcmABC complex

Genes assigned to this bin (1):
- TPR.G21718
